Chromatin organisation > post-translational histone modification > histone deacetylation > HD1 histone deacetylase family > class-I histone deacetylase activities > SNL-HDA19 histone deacetylase complex > associated component HDC1/Rxt3
Magnolia biondii, MapMan bin assignment (PLAZA 5.0)

Identifier: 12.3.2.1.1.2.5
Parent bin: Chromatin organisation > post-translational histone modification > histone deacetylation > HD1 histone deacetylase family > class-I histone deacetylase activities > SNL-HDA19 histone deacetylase complex

Genes assigned to this bin (2):
- MBI01_g42406_MAGBIO
- MBI03_g18673_MAGBIO
